L-phenylalanine biosynthesis in Streptomyces rubellomurinus

Class: Amino-acid biosynthesis. Proteins placed by automatic annotation (unreviewed entries).

Sub-pathway: phenylpyruvate from prephenate
Step 1 of 1: prephenate dehydratase (EC 4.2.1.51). Genes: VM95_32695 (A0A0F2T893)
  prephenate + H(+) = 3-phenylpyruvate + CO2 + H2O [RHEA:21648]
